toluene degradation to 2-hydroxypentadienoate I (via o-cresol) in Paragemmobacter aquarius
Subsystem of Gemmobacter-aquarius (paromita98/RECONSTRUCTION-OF-GENOME-SCALE-METABOLIC-MODEL), a genome-scale metabolic model of Paragemmobacter aquarius. It holds 6 reactions.

1. Catechol:oxygen 2,3-oxidoreductase(decyclizing), EC 1.13.11.2
   O2 + Catechol => H+ + 2-Hydroxymuconic semialdehyde  (cytosol)
   KEGG R00816; MetaNetX MNXR96456

2. 3-Methylcatechol:oxygen 2,3-oxidoreductase(decyclizing), EC 1.13.11.2
   O2 + 3-Methylcatechol => H+ + 2-Hydroxy-6-oxo-hept-2,4-dienoate  (cytosol)
   MetaNetX MNXR116787

3. 4-Methylcatechol:oxygen 2,3-oxidoreductase(decyclizing), EC 1.13.11.2
   O2 + 4-Methylcatechol => H+ + 2-Hydroxy-5-methyl-cis,cis-muconic semialdehyde  (cytosol)
   KEGG R05295; MetaNetX MNXR95032

4. rxn03704, EC 1.13.11.2
   O2 + 3-Vinylcatechol => H+ + 2-Hydroxy-6-oxoocta-2,4,7-trienoate  (cytosol)
   KEGG R05404; MetaNetX MNXR109552

5. rxn03706, EC 1.13.11.2
   O2 + 4-Chlorocatechol => H+ + 5-Chloro-2-hydroxymuconic semialdehyde  (cytosol)
   KEGG R05406; MetaNetX MNXR109554

6. 2,3-dihydroxybenzenesulfonate 2,3-dioxygenase, EC 1.13.11.2
   H2O + O2 + 3-Sulfocatechol => 2 H+ + Sulfite + 2-Hydroxymuconate  (cytosol)
   MetaNetX MNXR111380